sjapgem S.japonica carotenoid curated: D-galactose degradation I (Leloir pathway)
Organism: Saccharina japonica
5 reactions and 11 genes.

1. galactose-1-epimerase (ALDOSE1EPIM-RXN)
   β-D-galactose <-> α-D-galactose  (cytosol)
   Genes: SJ17177

2. galactokinase (GALACTOKIN-RXN)
   α-D-galactose + ATP <-> H+ + α-D-galactose 1-phosphate + ADP  (cytosol)
   Genes: (SJ19552) or (SJ17935) or (SJ13010)

3. UDPglucose:alpha-D-galactose-1-phosphate uridylyltransferase (GALACTURIDYLYLTRANS-RXN)
   UDP-α-D-glucose + α-D-galactose 1-phosphate <-> UDP-α-D-galactose + α-D-glucopyranose 1-phosphate  (cytosol)
   Genes: SJ12257

4. UDP-glucose 4-epimerase (UDPGLUCEPIM-RXN)
   UDP-α-D-glucose <-> UDP-α-D-galactose  (cytosol)
   Genes: (SJ16452) or (SJ19552) or (SJ17935)

5. phosphoglucomutase (PHOSPHOGLUCMUT-RXN)
   α-D-glucopyranose 1-phosphate <-> D-glucopyranose 6-phosphate  (cytosol)
   Genes: (SJ18341) or (SJ02279) or (SJ12510) or (SJ12467) or (SJ05004)